A KEGG organism pathway
Organism: Balaenoptera acutorostrata scammoni (minke whale) (Eukaryotes > Animals > Mammals > Artiodactyla)
Genes are placed on KEGG's reference pathway by orthology. The organism may not use every step.

## Interactions and regulation (reference wiring, genes placed by orthology)
Key: -> activation, -| inhibition, => induced expression, =| repressed expression, --- binding, -+- dissociation, ..> indirect effect, -/- lost interaction, ... state change.
IRAK4 --- MYD88; IRAK1
IRAK1 phosphorylates NFKBIA
NFKBIA --- REL
BTRC/FBXW11 -> NFKBIA (ubiquitination)
DUOX2/DUOX1 -> Hydrogen peroxide
MAP3K4 -> MAP2K3 (phosphorylation)
MAP2K3 -> MAPK13 group (MAPK13, MAPK14, MAPK11, MAPK12, 102999798 [P38]) (phosphorylation)
MAPK13 group -> ATF2 (phosphorylation)
UBE2D3 group (UBE2D3, UBE2D2, UBE2D1, 102998362 [UBE2D]) --- UBE2V1; BIRC3/BIRC2
UBE2V1 --- UBE2N
BIRC3/BIRC2 --- UBE2N
BIRC3/BIRC2 --- CASP8 (ubiquitination)
CASP8 --- FADD
MAP3K7 -> MAP2K7 (phosphorylation)
MAP3K7 --- TAB2
MAP2K7 -> MAPK8/MAPK9/MAPK10 (phosphorylation)
IKBKB -> NFKB1 (phosphorylation)
FAF1 -| NFKB1

## Genes
PGLYRP3 (102997690): peptidoglycan recognition protein [K01446]
PGLYRP1 (103018788): peptidoglycan recognition protein [K01446]
PGLYRP2 (103020756): peptidoglycan recognition protein [K01446]
FADD (103014148): Fas associated via death domain [K02373]
NFKB1 (102999230): nuclear factor kappa B subunit 1 [K02580]
BTRC (103003148): beta-transducin repeat containing E3 ubiquitin protein ligase [K03362]
FBXW11 (103005978): F-box and WD repeat domain containing 11 [K03362]
CASP8 (103004642): caspase 8 [K04398; EC 3.4.22.61]
TAB2 (102997501): TGF-beta activated kinase 1/MAP3K7 binding protein 2 [K04404]
MAP3K7 (103019299): mitogen-activated protein kinase kinase kinase 7 [K04427; EC 2.7.11.25]
MAP3K4 (103006512): mitogen-activated protein kinase kinase kinase 4 [K04428; EC 2.7.11.25]
MAP2K7 (103011683): mitogen-activated protein kinase kinase 7 [K04431; EC 2.7.12.2]
MAP2K3 (103019100): mitogen-activated protein kinase kinase 3 [K04432; EC 2.7.12.2]
MAPK8 (102997603): mitogen-activated protein kinase 8 [K04440; EC 2.7.11.24]
MAPK9 (103007019): mitogen-activated protein kinase 9 [K04440; EC 2.7.11.24]
MAPK10 (103008728): mitogen-activated protein kinase 10 [K04440; EC 2.7.11.24]
102999798: mitogen-activated protein kinase 12-like [K04441; EC 2.7.11.24]
MAPK13 (103002378): mitogen-activated protein kinase 13 [K04441; EC 2.7.11.24]
MAPK14 (103008537): mitogen-activated protein kinase 14 [K04441; EC 2.7.11.24]
MAPK11 (103009561): p38 MAP kinase [K04441; EC 2.7.11.24]
MAPK12 (103009947): mitogen-activated protein kinase 12 [K04441; EC 2.7.11.24]
JUN (103001311): transcription factor AP-1-like [K04448]
103014668: transcription factor AP-1-like [K04448]
ATF2 (102999133): activating transcription factor 2 [K04450]
MYD88 (103011989): myeloid differentiation primary response 88 [K04729]
IRAK1 (102998365): interleukin 1 receptor associated kinase 1 [K04730; EC 2.7.11.1]
IRAK4 (103013107): interleukin 1 receptor associated kinase 4 [K04733; EC 2.7.11.1]
NFKBIA (103002206): NFKB inhibitor alpha [K04734]
102998362: ubiquitin-conjugating enzyme E2 D3-like [K06689; EC 2.3.2.23]
UBE2D3 (102999693): ubiquitin conjugating enzyme E2 D3 [K06689; EC 2.3.2.23]
UBE2D2 (102999871): ubiquitin conjugating enzyme E2 D2 [K06689; EC 2.3.2.23]
UBE2D1 (103012963): ubiquitin conjugating enzyme E2 D1 [K06689; EC 2.3.2.23]
IKBKB (103015119): inhibitor of nuclear factor kappa B kinase subunit beta [K07209; EC 2.7.11.10]
REL (103008015): REL proto-oncogene, NF-kB subunit [K09254]
ANK2 (103011300): ankyrin 2 [K09255]
UBE2N (103008366): ubiquitin conjugating enzyme E2 N [K10580; EC 2.3.2.23]
UBE2V1 (102998724): ubiquitin-conjugating enzyme E2 variant 1-like [K10704]
DUOX2 (103001055): dual oxidase 2 [K13411; EC 1.6.3.1, 1.11.1.-]
DUOX1 (103001339): dual oxidase 1 [K13411; EC 1.6.3.1, 1.11.1.-]
BIRC3 (103006934): baculoviral IAP repeat containing 3 [K16060]
BIRC2 (103007434): baculoviral IAP repeat containing 2 [K16060]
FAF1 (103019585): FAS-associated factor 1 [K20703]

The pathway described above: Toll and Imd signaling pathway - Balaenoptera acutorostrata scammoni (minke whale)
KEGG pathway bacu04624
Class: Organismal Systems > Immune system
